L-glutamate biosynthesis via GLT pathway in Octopus sinensis

Class: Amino-acid biosynthesis. Proteins placed by automatic annotation (unreviewed entries).

Sub-pathway: L-glutamate from 2-oxoglutarate and L-glutamine (NAD(+) route)
Step 1 of 1: glutamate synthase (NADH) (EC 1.4.1.14). Genes: LOC115223129 (A0A6P7TJX7)
  2 L-glutamate + NAD(+) = L-glutamine + 2-oxoglutarate + NADH + H(+) [RHEA:13753]
